Central Metabolism in Aneurinibacillus tyrosinisolvens LL 002
Subsystem of EMBL GEMs Aneurinibacillus tyrosinisolvens LL 002, a genome-scale metabolic model of Aneurinibacillus tyrosinisolvens LL 002. It holds 8 reactions and 11 genes.
The model file names no subsystems; reactions are grouped by the subsystem or pathway that their identifiers have in BiGG, VMH, KEGG or MetaCyc, so a group may be only a fragment of its pathway.

1. 1,3-propanediol dehydrogenase (13PPDH), EC 1.1.1.202
   H+ + NADH + 3-Hydroxypropanal <-> NAD+ + 1,3-Propanediol  (cytosol)
   Genes: WP_047155380.1 or WP_082129889.1

2. Gamma-hydroxybutyrate dehydrogenase (NADPH) (GHBDHy), EC 1.1.1.-, 1.1.1.
   H+ + NADPH + Succinic semialdehyde <-> Gamma-hydroxybutyrate + NADP+  (cytosol)
   Genes: WP_082130098.1

3. 3-oxoacid CoA-transferase (Succinyl-CoA: 4-hydroxybutanoate) (OCOAT3r)
   Gamma-hydroxybutyrate + Succinyl-CoA <-> Succinate + 4-Hydroxybutanoyl-CoA  (cytosol)
   Genes: WP_047152832.1

4. Isobutyryl-CoA mutase (IBTMr), EC 5.4.99.13
   Butanoyl-CoA <-> Isobutyryl-CoA  (cytosol)
   Genes: WP_047151946.1 and WP_047151947.1

5. Inositol 2-dehydrogenase (INS2D), EC 1.1.1.18
   Myo-Inositol + NAD+ -> H+ + NADH + 2-Inosose  (cytosol)
   Genes: WP_047151902.1 or WP_047154184.1

6. 3-oxoacid CoA-transferase (Succinyl-CoA: acetoacetate) (OCOAT1), EC 2.8.3.5
   Acetoacetate + Succinyl-CoA -> Acetoacetyl-CoA + Succinate  (cytosol)
   Genes: WP_047152832.1 or (WP_047154922.1 and WP_047154923.1)

7. Pyruvate,phosphate dikinase. (PPDK), EC 2.7.9.1
   ATP + Phosphate + Pyruvate -> AMP + H+ + Phosphoenolpyruvate + Diphosphate  (cytosol)
   Genes: WP_047154958.1

8. Vinylacetyl-CoA Delta-isomerase (VACOAI), EC 5.3.3.3
   Vinylacetyl-CoA <-> Crotonoyl-CoA  (cytosol)

Genes: WP_047155380.1, WP_082129889.1, WP_082130098.1, WP_047151946.1, WP_047151947.1, WP_047151902.1, WP_047154184.1, WP_047152832.1, WP_047154922.1, WP_047154923.1, WP_047154958.1